EMBL GEMs Pseudoclavibacter helvolus G8: Sterol Biosynthesis
Organism: Pseudoclavibacter helvolus G8
6 reactions and 3 genes.
The model file names no subsystems; reactions are grouped by the subsystem or pathway that their identifiers have in BiGG, VMH, KEGG or MetaCyc, so a group may be only a fragment of its pathway.

reaction | equation | compartment | EC | gene rule | PMID
Mevalonate kinase  atp | ATP + R Mevalonate -> ADP + H+ + R 5 Phosphomevalonate | cytosol | 2.7.1.36 | WP_068481246.1 | -
Phosphomevalonate kinase | ATP + R 5 Phosphomevalonate -> ADP + R 5 Diphosphomevalonate | cytosol | 2.7.4.2 | WP_068493084.1 | -
Diphosphomevalonate decarboxylase | ATP + R 5 Diphosphomevalonate -> ADP + CO2 + Isopentenyl diphosphate + Phosphate | cytosol | 4.1.1.33 | WP_068493178.1 | -
Mevalonate kinase  ctp | CTP + R Mevalonate -> CDP + H+ + R 5 Phosphomevalonate | cytosol | 2.7.1.36 | WP_068481246.1 | -
Mevalonate kinase  gtp | GTP + R Mevalonate -> GDP + H+ + R 5 Phosphomevalonate | cytosol | 2.7.1.36 | WP_068481246.1 | -
Mevalonate kinase  utp | UTP + R Mevalonate -> H+ + UDP + R 5 Phosphomevalonate | cytosol | 2.7.1.36 | WP_068481246.1 | -